Target: Tab3
Organism: Rattus norvegicus (translated from human by orthology)
Identifier: F1M1D2

Regulation collected from pathway and interaction resources:
1. Phosphorylation at Ser60 by A6JJR8 [PhosphoSite]